# Exopolysaccharide biosynthesis - Okeanomitos corallinicola
KEGG pathway ocf00543
Organism: Okeanomitos corallinicola (Prokaryotes > Bacteria > Cyanobacteriota > Okeanomitos)
The steps and any description are KEGG's general ones. This genome's genes are matched to them by orthology.
Only part of this genome's gene assignments is listed here.
Class: Metabolism > Glycan biosynthesis and metabolism

[Genes]
cysE (WJM97_02385): serine O-acetyltransferase [K00640; EC 2.3.1.30]
cysE (WJM97_21785): serine O-acetyltransferase [K00640; EC 2.3.1.30]
WJM97_16370: MraY family glycosyltransferase [K02851; EC 2.7.8.33, 2.7.8.35]
hpsU (WJM97_00195): putative colanic acid biosynthesis acetyltransferase WcaF [K03818; EC 2.3.1.-]
